Glycolysis/gluconeogenesis in Aliivibrio fischeri MJ11
Subsystem of AGORA2 Aliivibrio fischeri MJ11, a genome-scale metabolic model of Aliivibrio fischeri MJ11, version 2.01. It holds 31 reactions and 28 genes.

1. 6-phospho-beta-glucosidase, EC 3.2.1.86
   Water + Salicin 6-phosphate → 2-(Hydroxymethyl)phenol + D-Glucose 6-phosphate  (cytosol)
   MetaNetX MNXR68225

2. alpha-D-Glucose 6-phosphate ketol-isomerase, EC 5.3.1.9
   D-Glucose 6-phosphate ⇌ beta-D-glucose 6-phosphate  (cytosol)
   Genes: Aliivibrio_fischeri_MJ11__.RAST.CDS.292
   MetaNetX MNXR69084

3. beta-D-Glucose 6-phosphate ketol-isomerase, EC 5.3.1.9
   beta-D-glucose 6-phosphate ⇌ D-Fructose 6-phosphate  (cytosol)
   Genes: Aliivibrio_fischeri_MJ11__.RAST.CDS.292
   MetaNetX MNXR82946

4. Phosphofructokinase, EC 2.7.1.11
   ATP + D-Fructose 6-phosphate → ADP + D-Fructose 1,6-bisphosphate + proton  (cytosol)
   Genes: Aliivibrio_fischeri_MJ11__.RAST.CDS.2381
   MetaNetX MNXR102507

5. Fructose-Bisphosphate Aldolase, EC 4.1.2.13
   D-Fructose 1,6-bisphosphate ⇌ Dihydroxyacetone phosphate + Glyceraldehyde 3-phosphate  (cytosol)
   Genes: Aliivibrio_fischeri_MJ11__.RAST.CDS.431
   Rhea 14732; KEGG R01068; MetaNetX MNXR99459

6. Triose-Phosphate Isomerase, EC 5.3.1.1
   Dihydroxyacetone phosphate ⇌ Glyceraldehyde 3-phosphate  (cytosol)
   Genes: Aliivibrio_fischeri_MJ11__.RAST.CDS.198
   KEGG R01015; MetaNetX MNXR104918

7. Glyceraldehyde-3-Phosphate Dehydrogenase, EC 1.2.1.12, 1.2.1.59
   Glyceraldehyde 3-phosphate + Nicotinamide adenine dinucleotide + hydrogenphosphate ⇌ 3-Phospho-D-glyceroyl phosphate + proton + Nicotinamide adenine dinucleotide - reduced  (cytosol)
   Genes: Aliivibrio_fischeri_MJ11__.RAST.CDS.2401 or Aliivibrio_fischeri_MJ11__.RAST.CDS.907
   Rhea 10303; KEGG R01061; MetaNetX MNXR100040

8. Acylphosphatase, EC 3.6.1.7
   3-Phospho-D-glyceroyl phosphate + Water → 3-Phospho-D-glycerate + proton + hydrogenphosphate  (cytosol)
   Genes: Aliivibrio_fischeri_MJ11__.RAST.CDS.1556
   KEGG R01515; MetaNetX MNXR95410

9. Phosphoglycerate Kinase, EC 2.7.2.3
   3-Phospho-D-glycerate + ATP ⇌ 3-Phospho-D-glyceroyl phosphate + ADP  (cytosol)
   Genes: Aliivibrio_fischeri_MJ11__.RAST.CDS.430
   Rhea 14804; KEGG R01512; MetaNetX MNXR102538

10. Phosphoglycerate Mutase, EC 5.4.2.1, 5.4.2.11, 5.4.2.12
   D-Glycerate 2-phosphate ⇌ 3-Phospho-D-glycerate  (cytosol)
   Genes: Aliivibrio_fischeri_MJ11__.RAST.CDS.194
   Rhea 15904; KEGG R01518; MetaNetX MNXR102547

11. Fructose-Bisphosphatase, EC 3.1.3.11
   D-Fructose 1,6-bisphosphate + Water → D-Fructose 6-phosphate + hydrogenphosphate  (cytosol)
   Genes: Aliivibrio_fischeri_MJ11__.RAST.CDS.201 or Aliivibrio_fischeri_MJ11__.RAST.CDS.253
   MetaNetX MNXR99465

12. Glucose-6-Phosphate Isomerase, EC 5.3.1.9
   D-Glucose 6-phosphate ⇌ D-Fructose 6-phosphate  (cytosol)
   Genes: Aliivibrio_fischeri_MJ11__.RAST.CDS.292
   MetaNetX MNXR102535

13. phosphoglucomutase, EC 5.4.2.2
   beta D-Glucose 1-phosphate ⇌ beta-D-glucose 6-phosphate  (cytosol)
   Genes: Aliivibrio_fischeri_MJ11__.RAST.CDS.3255
   MetaNetX MNXR6562

14. Phosphoglucomutase, EC 5.4.2.2, 5.4.2.5, 5.4.2.8
   D-Glucose 1-phosphate ⇌ D-Glucose 6-phosphate  (cytosol)
   Genes: Aliivibrio_fischeri_MJ11__.RAST.CDS.810
   KEGG R08639; MetaNetX MNXR102548

15. Salicin 6 phosphate glucohydrolase, EC 3.2.1.86
   Water + Salicin 6-phosphate → 2-(Hydroxymethyl)phenol + beta-D-glucose 6-phosphate  (cytosol)
   Genes: Aliivibrio_fischeri_MJ11__.RAST.CDS.3675
   MetaNetX MNXR54928

16. Arbutin 6-phosphate glucohydrolase, EC 3.2.1.86
   Arbutin 6-phosphate + Water → beta-D-glucose 6-phosphate + Hydroquinone  (cytosol)
   Genes: Aliivibrio_fischeri_MJ11__.RAST.CDS.3675
   MetaNetX MNXR79708

17. alcohol dehydrogenase (ethanol), EC 1.1.1.1, 1.1.1.71
   Ethanol + Nicotinamide adenine dinucleotide ⇌ Acetaldehyde + proton + Nicotinamide adenine dinucleotide - reduced  (cytosol)
   Genes: Aliivibrio_fischeri_MJ11__.RAST.CDS.1226 or Aliivibrio_fischeri_MJ11__.RAST.CDS.913
   Rhea 25293; KEGG R00754; MetaNetX MNXR95725

18. Aldehyde Dehydrogenase (Acetaldehyde, NAD), EC 1.2.1.3, 1.2.1.5
   Acetaldehyde + Water + Nicotinamide adenine dinucleotide → Acetate + 2 proton + Nicotinamide adenine dinucleotide - reduced  (cytosol)
   Genes: Aliivibrio_fischeri_MJ11__.RAST.CDS.1741
   Rhea 25297; KEGG R00710; MetaNetX MNXR95749

19. Acetyl Coenzyme A Synthetase, EC 6.2.1.1
   Acetate + ATP + Coenzyme A → Acetyl-CoA + AMP + Diphosphate  (cytosol)
   Genes: Aliivibrio_fischeri_MJ11__.RAST.CDS.2423
   Rhea 23179; KEGG R00235; MetaNetX MNXR95413

20. pyruvate dehydrogenase (dihydrolipoamide) reversible, EC 2.3.1.12
   S-Acetyldihydrolipoamide + Coenzyme A ⇌ Acetyl-CoA + dihydrolipoamide  (cytosol)
   Genes: Aliivibrio_fischeri_MJ11__.RAST.CDS.2222
   MetaNetX MNXR55828

21. pyruvate dehydrogenase (dihydrolipoamide dehydrogenase), EC 1.8.1.4
   dihydrolipoamide + Nicotinamide adenine dinucleotide → proton + lipoamide + Nicotinamide adenine dinucleotide - reduced  (cytosol)
   Genes: Aliivibrio_fischeri_MJ11__.RAST.CDS.2341 or Aliivibrio_fischeri_MJ11__.RAST.CDS.2221
   MetaNetX MNXR55548

22. 6-phospho-beta-glucosidase, EC 3.2.1.86
   6-Phospho-beta-D-glucosyl-(1,4)-D-glucose + Water → D-Glucose 6-phosphate + D-glucose  (cytosol)
   MetaNetX MNXR93692

23. aldose 1-epimerase (glucose), reversible, EC 5.1.3.3
   beta D-glucose ⇌ D-glucose  (cytosol)
   Genes: Aliivibrio_fischeri_MJ11__.RAST.CDS.2997
   MetaNetX MNXR93728

24. Hexokinase (D-Glucose:ATP), EC 2.7.1.1, 2.7.1.2
   ATP + D-glucose → ADP + D-Glucose 6-phosphate + proton  (cytosol)
   Rhea 17828; KEGG R00299; MetaNetX MNXR100612

25. Enolase, EC 4.2.1.11
   D-Glycerate 2-phosphate ⇌ Water + Phosphoenolpyruvate  (cytosol)
   Genes: Aliivibrio_fischeri_MJ11__.RAST.CDS.2120
   Rhea 10167; KEGG R00658; MetaNetX MNXR97932

26. Pyruvate Kinase, EC 2.7.1.40
   ADP + proton + Phosphoenolpyruvate → ATP + Pyruvate  (cytosol)
   Genes: Aliivibrio_fischeri_MJ11__.RAST.CDS.2298 or Aliivibrio_fischeri_MJ11__.RAST.CDS.3135
   Rhea 18160; KEGG R00200; MetaNetX MNXR103371

27. phosphoenolpyruvate synthase, EC 2.7.9.2
   ATP + Water + Pyruvate → AMP + 2 proton + Phosphoenolpyruvate + hydrogenphosphate  (cytosol)
   Genes: Aliivibrio_fischeri_MJ11__.RAST.CDS.1285
   MetaNetX MNXR4414

28. fructose-1-phosphate kinase, EC 2.7.1.56
   ATP + D-Fructose 1-phosphate → ADP + D-Fructose 1,6-bisphosphate + proton  (cytosol)
   Genes: unknown gene and Aliivibrio_fischeri_MJ11__.RAST.CDS.3649
   MetaNetX MNXR2301

29. glucose-1-phosphate adenylyltransferase, EC 2.7.7.27
   ATP + D-Glucose 1-phosphate + proton → ADP alpha-D-glucoside(2-) + Diphosphate  (cytosol)
   Genes: unknown gene and Aliivibrio_fischeri_MJ11__.RAST.CDS.3524
   MetaNetX MNXR33815

30. Phosphofructokinase, EC 2.7.1.11
   ATP + D-Tagatose 6-phosphate → ADP + proton + D-Tagatose 1,6-biphosphate  (cytosol)
   Genes: (unknown gene and Aliivibrio_fischeri_MJ11__.RAST.CDS.3649) or Aliivibrio_fischeri_MJ11__.RAST.CDS.2381
   MetaNetX MNXR4173

31. D-Glyceraldehyde:NAD+ Oxidoreductase Ec:1.2.1.3
   D-Glyceraldehyde + Water + Nicotinamide adenine dinucleotide ⇌ D-glycerate + 2 proton + Nicotinamide adenine dinucleotide - reduced  (cytosol)
   Genes: Aliivibrio_fischeri_MJ11__.RAST.CDS.1741
   MetaNetX MNXR2740

Genes: Aliivibrio_fischeri_MJ11__.RAST.CDS.3675, Aliivibrio_fischeri_MJ11__.RAST.CDS.2423, Aliivibrio_fischeri_MJ11__.RAST.CDS.1556, Aliivibrio_fischeri_MJ11__.RAST.CDS.1226, Aliivibrio_fischeri_MJ11__.RAST.CDS.913, Aliivibrio_fischeri_MJ11__.RAST.CDS.1741, Aliivibrio_fischeri_MJ11__.RAST.CDS.2120, Aliivibrio_fischeri_MJ11__.RAST.CDS.431, Aliivibrio_fischeri_MJ11__.RAST.CDS.201, Aliivibrio_fischeri_MJ11__.RAST.CDS.253, Aliivibrio_fischeri_MJ11__.RAST.CDS.3649, Aliivibrio_fischeri_MJ11__.RAST.CDS.292, Aliivibrio_fischeri_MJ11__.RAST.CDS.2997, Aliivibrio_fischeri_MJ11__.RAST.CDS.2401, Aliivibrio_fischeri_MJ11__.RAST.CDS.907, Aliivibrio_fischeri_MJ11__.RAST.CDS.3524, Aliivibrio_fischeri_MJ11__.RAST.CDS.2222, Aliivibrio_fischeri_MJ11__.RAST.CDS.2341, Aliivibrio_fischeri_MJ11__.RAST.CDS.2221, Aliivibrio_fischeri_MJ11__.RAST.CDS.2381, Aliivibrio_fischeri_MJ11__.RAST.CDS.430, Aliivibrio_fischeri_MJ11__.RAST.CDS.194, Aliivibrio_fischeri_MJ11__.RAST.CDS.810, Aliivibrio_fischeri_MJ11__.RAST.CDS.3255, Aliivibrio_fischeri_MJ11__.RAST.CDS.1285, Aliivibrio_fischeri_MJ11__.RAST.CDS.2298, Aliivibrio_fischeri_MJ11__.RAST.CDS.3135, Aliivibrio_fischeri_MJ11__.RAST.CDS.198